Organism: Fragaria vesca
Source: MapMan bin assignment (PLAZA 5.0)

Genes assigned to this bin (1):
- FvH4_6g08180

MapMan bin: RNA biosynthesis > RNA polymerase II-dependent transcription > RNA polymerase-II assembly and nuclear import > nuclear import factor (RIMA)
Identifier: 15.3.1.2
Parent bin: RNA biosynthesis > RNA polymerase II-dependent transcription > RNA polymerase-II assembly and nuclear import
